Toll-like receptor 8 (Toll-like receptor 4, Tlr4, UniProt Q9QX05)

Organism: Rattus norvegicus

Function
Cooperates with LY96 and CD14 to mediate the innate immune response to bacterial lipopolysaccharide (LPS). Acts via MYD88, TIRAP and TRAF6, leading to NF-kappa-B activation, cytokine secretion and the inflammatory response. Also involved in LPS-independent inflammatory responses triggered by free fatty acids, such as palmitate. In complex with TLR6, promotes sterile inflammation in monocytes/macrophages in response to oxidized low-density lipoprotein (oxLDL) or amyloid-beta 42. In this context, the initial signal is provided by oxLDL- or amyloid-beta 42-binding to CD36. This event induces the formation of a heterodimer of TLR4 and TLR6, which is rapidly internalized and triggers inflammatory response, leading to the NF-kappa-B-dependent production of CXCL1, CXCL2 and CCL9 cytokines, via MYD88 signaling pathway, and CCL5 cytokine, via TICAM1 signaling pathway, as well as IL1B secretion. Binds electronegative LDL (LDL(-)) and mediates the cytokine release induced by LDL(-) (By similarity).

Regulation
Double-Stranded RNA activates (+) Toll-like receptor 8
Toll-like receptor 8 activates (+) MYD88,IRAK (myddosome)